Protein modification > phosphorylation > TKL protein kinase superfamily > protein kinase (LRR-XV)
Daucus carota, MapMan bin assignment (PLAZA 5.0)

Identifier: 18.4.1.15
Parent bin: Protein modification > phosphorylation > TKL protein kinase superfamily

Genes assigned to this bin (7):
DCAR_007197, DCAR_028658, DCAR_003078, DCAR_030043, DCAR_025434, DCAR_000765, DCAR_000963
